Paraburkholderia_fungorum_MAG_03__testmultiplegenomes_RAST_fbamodel_SEED_model (TheMEMOLab/SalmonMicrobialGenomeAtlas_SMGA): Exchange and demand reactions
Organism: Paraburkholderia fungorum
138 reactions.

Boundary reactions, extracellular_0, both ways: H+; Fumarate; Nitrite; Ornithine; Urea; Succinate; 4-Hydroxybenzoate; L-methionine R-oxide; Pb; Xylose; PPi; Salicin; Cd2+; Cbl; GLUM; D-Fructose; Glycerol-3-phosphate; L-Glutamate; Na+; Ca2+; Cu2+; L-Leucine; D-Mannitol; Cys-Gly; (R)-3-Hydroxybutanoate; NH3; Ni2+; hexanesulfonate; Maltose; K+; Glycerol; Phosphate; GABA; L-Methionine; Citrate; Zn2+; fe3; L-Histidine; Deoxycytidine; Sucrose; ethanesulfonate; Dulcose; Taurine; 2-keto-3-deoxygluconate; Spermidine; D-Methionine; N-Acetyl-D-glucosamine; Gly-Cys; L-Lysine; Ursin; Putrescine; Glucuronate; XAN; Allantoin; L-Arabinose; Amylotriose; Sorbitol; Vitamin B12r; D-Galacturonate; Cytosine; L-Aspartate; D-Galactonate; Mg; D-Mannose; Thiamin; L-Lactate; Isethionate; butanesulfonate; BET; L-Tryptophan; Sulfate; L-Proline; D-Glucarate; Phosphonate; Mn2+; L-Methionine S-oxide; Cl-; 2-Oxoglutarate; Hg2+; Nitrate; D-Malate; L-Cysteate; D-Glucose; Carnitine; MOPS; TRHL; D-Ribose; HYXN; Sulfoacetate; H2S2O3; Maltohexaose; Cyanate; L-Tyrosine; L-Isoleucine; O2; Vitamin B12; methanesulfonate; Uracil; L-Glutamine; L-Valine; Methanol; Thymine; L-Phenylalanine; Shikimate; L-Cystine; GSH; Ciliatine; Calomide; Ala-Ala; Oxalate; Formate; Enterobactin; Fe-enterochlin; CO2; Methane; H2; H2O; Glycine; Niacin; Heme; L-Serine; PAN; L-Threonine; L-Alanine; BIOT; L-Arginine; Riboflavin; L-Asparagine; Pyridoxal; Folate; L-Cysteine; S-Adenosyl-L-methionine; 1,2-Diacyl-sn-glycerol dioctadecanoyl; Co2+; Deoxyadenosine; TTP.
Boundary reactions, cytosol_0, both ways: S-Adenosyl-4-methylthio-2-oxobutanoate; Biomass.